Butanoate metabolism - Butyricimonas faecalis
KEGG pathway buy00650
Organism: Butyricimonas faecalis (Prokaryotes > Bacteria > Bacteroidota > Butyricimonas)
Derived from the reference map by orthology, which does not show that the pathway is active here.
Class: Metabolism > Carbohydrate metabolism

Reactions
Acetyl-CoA <=> Acetoacetyl-CoA. 2 Acetyl-CoA <=> CoA + Acetoacetyl-CoA (R00238, EC 2.3.1.9). Catalysed by acetyl-CoA C-acetyltransferase: D8S85_10260.
L-Glutamate => 4-Aminobutanoate. L-Glutamate <=> 4-Aminobutanoate + CO2 (R00261, EC 4.1.1.15). Catalysed by glutamate decarboxylase: D8S85_00075.
Acetoacetyl-CoA <=> Acetoacetate. Acetoacetyl-CoA + Acetate <=> Acetoacetate + Acetyl-CoA (R01359, EC 2.8.3.8). Catalysed by acetate CoA/acetoacetate CoA-transferase alpha subunit: D8S85_10205; acetate CoA/acetoacetate CoA-transferase beta subunit: D8S85_10255.
Propan-2-ol <=> Acetone. Propan-2-ol + NAD+ <=> Acetone + NADH + H+ (R10703, EC 1.1.1.-). Catalysed by alcohol dehydrogenase: D8S85_08495.
Succinate <=> Fumarate. Quinone + Succinate <=> Hydroquinone + Fumarate (R02164, EC 1.3.5.1). Catalysed by succinate dehydrogenase flavoprotein subunit: D8S85_18235; succinate dehydrogenase iron-sulfur subunit: D8S85_18230; succinate dehydrogenase cytochrome b subunit: D8S85_18240.
Pyruvate => Acetyl-CoA. 2 Reduced ferredoxin + Acetyl-CoA + CO2 + 2 H+ <=> 2 Oxidized ferredoxin + Pyruvate + CoA (R01196, EC 1.2.7.1, 1.2.7.11). Catalysed by 2-oxoglutarate/2-oxoacid ferredoxin oxidoreductase subunit alpha: vorB (D8S85_09180), D8S85_09715; 2-oxoglutarate/2-oxoacid ferredoxin oxidoreductase subunit beta: D8S85_09185, D8S85_09710; pyruvate-ferredoxin/flavodoxin oxidoreductase: nifJ (D8S85_08290).
Butanoyl-CoA <=> Butanoylphosphate. Butanoyl-CoA + Orthophosphate <=> CoA + Butanoylphosphate (R01174, EC 2.3.1.19). Catalysed by phosphate butyryltransferase: D8S85_02690.
Butanoyl-CoA => Crotonoyl-CoA. Butanoyl-CoA + FAD <=> FADH2 + Crotonoyl-CoA (R01175, EC 1.3.8.1). Catalysed by butyryl-CoA dehydrogenase: D8S85_10265.
Butanoyl-CoA <=> Butanoic acid. Butanoyl-CoA + Acetate <=> Butanoic acid + Acetyl-CoA (R01179, EC 2.8.3.8). Catalysed by acetate CoA/acetoacetate CoA-transferase alpha subunit: D8S85_10205; acetate CoA/acetoacetate CoA-transferase beta subunit: D8S85_10255.
Butanoic acid <=> Butanoylphosphate. ATP + Butanoic acid <=> ADP + Butanoylphosphate (R01688, EC 2.7.2.7). Catalysed by butyrate kinase: buk (D8S85_02140).
Crotonoyl-CoA <=> (S)-3-Hydroxybutanoyl-CoA. (S)-3-Hydroxybutanoyl-CoA <=> Crotonoyl-CoA + H2O (R03026, EC 4.2.1.150). Catalysed by short-chain-enoyl-CoA hydratase: D8S85_10405.
(S)-3-Hydroxybutanoyl-CoA <=> Acetoacetyl-CoA. (S)-3-Hydroxybutanoyl-CoA + NADP+ <=> Acetoacetyl-CoA + NADPH + H+ (R01976, EC 1.1.1.157). Catalysed by 3-hydroxybutyryl-CoA dehydrogenase: D8S85_10400.
4-Hydroxybutanoic acid <=> Succinate semialdehyde. 4-Hydroxybutanoic acid + NAD+ <=> Succinate semialdehyde + NADH + H+ (R01644, EC 1.1.1.61). Catalysed by 4-hydroxybutyrate dehydrogenase: D8S85_11135.
Vinylacetyl-CoA <=> Crotonoyl-CoA (R03031, EC 5.3.3.3). Catalysed by 4-hydroxybutyryl-CoA dehydratase / vinylacetyl-CoA-Delta-isomerase: D8S85_11120.
Glutaconyl-1-CoA => Crotonoyl-CoA. Glutaconyl-1-CoA <=> Crotonoyl-CoA + CO2 (R03028, EC 1.3.8.6, 7.2.4.5). Catalysed by carboxybiotin decarboxylase: D8S85_00810; glutaconyl-CoA/methylmalonyl-CoA decarboxylase subunit gamma: D8S85_00815; glutaconyl-CoA/methylmalonyl-CoA decarboxylase subunit delta: D8S85_00820.
4-Hydroxybutanoic acid <=> 4-Hydroxybutyryl-CoA. 4-Hydroxybutanoic acid + Acetyl-CoA <=> 4-Hydroxybutyryl-CoA + Acetate (R05336, EC 2.8.3.-). Catalysed by 4-hydroxybutyrate CoA-transferase: D8S85_11130.
4-Hydroxybutyryl-CoA <=> Crotonoyl-CoA. 4-Hydroxybutyryl-CoA <=> Crotonoyl-CoA + H2O (R10782, EC 4.2.1.120). Catalysed by 4-hydroxybutyryl-CoA dehydratase / vinylacetyl-CoA-Delta-isomerase: D8S85_11120.
Succinyl-CoA => Succinate semialdehyde. Succinyl-CoA + NADPH + H+ <=> Succinate semialdehyde + NADP+ + CoA (R09280, EC 1.2.1.76). Catalysed by succinate-semialdehyde dehydrogenase: D8S85_11140.
